Organism: Collybiopsis luxurians FD-317 M1. Proteins placed by automatic annotation (unreviewed entries).

Other members. Genes: GYMLUDRAFT_46816 (A0A0D0B1G1), GYMLUDRAFT_43997 (A0A0D0B8W4), GYMLUDRAFT_1026399 (A0A0D0BFJ4), GYMLUDRAFT_204502 (A0A0D0BPD4), GYMLUDRAFT_71526 (A0A0D0CWB5), GYMLUDRAFT_163294 (A0A0D0D2F1)

Pathway: L-arabinan degradation (glycan metabolism) in Collybiopsis luxurians FD-317 M1.
